A KEGG organism pathway
Organism: Salimicrobium sp. PL1-032A (Prokaryotes > Bacteria > Bacilli > Salimicrobium)
Derived from the reference map by orthology, which does not show that the pathway is active here.
Only part of this genome's gene assignments is listed here.

Reactions
* Chloroacetaldehyde => Chloroacetic acid. Chloroacetaldehyde + NAD+ + H2O <=> Chloroacetic acid + NADH + H+ (R05286, EC 1.2.1.3). Catalysed by aldehyde dehydrogenase (NAD+): U0355_06710.
* Chloroacetic acid => Glycolate. Chloroacetic acid + H2O <=> Glycolate + Hydrochloric acid (R05287, EC 3.8.1.2). Catalysed by 2-haloacid dehalogenase: U0355_10045.
* trans-3-Chloro-2-propene-1-ol => trans-3-Chloroallyl aldehyde. trans-3-Chloro-2-propene-1-ol + NAD+ <=> trans-3-Chloroallyl aldehyde + NADH + H+ (R05233, EC 1.1.1.1). Catalysed by alcohol dehydrogenase, propanol-preferring: adhP (U0355_01145).
* trans-3-Chloroallyl aldehyde => trans-3-Chloroacrylic acid. trans-3-Chloroallyl aldehyde + H2O <=> trans-3-Chloroacrylic acid + 2 H+ (R05237, EC 1.2.1.3). Catalysed by aldehyde dehydrogenase (NAD+): U0355_06710.
* cis-3-Chloro-2-propene-1-ol => cis-3-Chloroallyl aldehyde. cis-3-Chloro-2-propene-1-ol + NAD+ <=> cis-3-Chloroallyl aldehyde + NADH + H+ (R05234, EC 1.1.1.1). Catalysed by alcohol dehydrogenase, propanol-preferring: adhP.
* cis-3-Chloroallyl aldehyde => cis-3-Chloroacrylic acid. cis-3-Chloroallyl aldehyde + H2O <=> cis-3-Chloroacrylic acid + 2 H+ (R05238, EC 1.2.1.3). Catalysed by aldehyde dehydrogenase (NAD+): U0355_06710.

The pathway described above: Chloroalkane and chloroalkene degradation - Salimicrobium sp. PL1-032A
KEGG pathway sapl00625
Class: Metabolism > Xenobiotics biodegradation and metabolism
